Pathway: mRNA surveillance pathway - Natronomonas pharaonis
KEGG pathway nph03015
Organism: Natronomonas pharaonis (Prokaryotes > Archaea > Methanobacteriota > Natronomonas)
The steps and any description are KEGG's general ones. This genome's genes are matched to them by orthology.
Class: Genetic Information Processing > Translation

## Genes
  arf1 (NP_0270A): peptide chain release factor subunit 1 [K03265]
  pelA (NP_4344A): protein pelota [K06965]
